Photosynthesis > photophosphorylation > photosystem II > photosynthetic acclimation > non-photochemical quenching (NPQ) > qE/qZ-type quenching > xanthophyll cycle > zeaxanthin epoxidase (ZEP)
Oryza sativa ssp. japonica, MapMan bin assignment (PLAZA 5.0)

Identifier: 1.1.1.5.3.1.2.2
Parent bin: Photosynthesis > photophosphorylation > photosystem II > photosynthetic acclimation > non-photochemical quenching (NPQ) > qE/qZ-type quenching > xanthophyll cycle

Genes assigned to this bin (1):
- LOC4335984 (zeaxanthin epoxidase, chloroplastic-like)
